# Tacstd2
Organism: Mus musculus (translated from human by orthology)
Identifier: Q8BGV3
Protein name: Tumor-associated calcium signal transducer 2

Regulation collected from pathway and interaction resources:
1. Prkca inhibits Tacstd2 [PhosphoNetworks, PhosphoSite, SIGNOR, iPTMnet, phosphoELM; PMID 7635574, 25981199, 31177095]
2. Prkcd (Protein kinase C delta type) inhibits Tacstd2 [PhosphoSite, SIGNOR; PMID 31177095]
3. Ar (Androgen receptor) regulates transcription of Tacstd2 [HTRIdb; PMID 20610535]